Phenylalanine, tyrosine and tryptophan biosynthesis in Paraburkholderia fungorum
Subsystem of Paraburkholderia_fungorum_MAG_03__testmultiplegenomes_RAST_fbamodel_SEED_model (TheMEMOLab/SalmonMicrobialGenomeAtlas_SMGA), a genome-scale metabolic model of Paraburkholderia fungorum. It holds 20 reactions and 22 genes.
The model file names no subsystems; reactions are grouped by the subsystem or pathway that their identifiers have in BiGG, VMH, KEGG or MetaCyc, so a group may be only a fragment of its pathway.

1. ATP:shikimate 3-phosphotransferase, EC 2.7.1.71
   ATP + Shikimate -> ADP + H+ + 3-phosphoshikimate  (cytosol_0)
   Genes: Paraburkholderia_fungorum_MAG_03__testmultiplegenomes.RAST.CDS.3286

2. Phosphoenolpyruvate 3 phosphoshikimate 5 O 1 carboxyvinyl transferase, EC 2.5.1.19
   Phosphoenolpyruvate + 3-phosphoshikimate <-> Phosphate + 5-O--1-Carboxyvinyl-3-phosphoshikimate  (cytosol_0)
   Genes: Paraburkholderia_fungorum_MAG_03__testmultiplegenomes.RAST.CDS.3691 or Paraburkholderia_fungorum_MAG_03__testmultiplegenomes.RAST.CDS.3692

3. 5 O 1 Carboxyvinyl 3 phosphoshikimate phosphate lyase chorismate forming, EC 4.2.3.5
   5-O--1-Carboxyvinyl-3-phosphoshikimate -> Phosphate + Chorismate  (cytosol_0)
   Genes: Paraburkholderia_fungorum_MAG_03__testmultiplegenomes.RAST.CDS.1331

4. Chorismate pyruvate-lyase (amino-accepting), EC 4.1.3.27
   L-Glutamine + Chorismate -> Pyruvate + L-Glutamate + H+ + Anthranilate  (cytosol_0)
   Genes: Paraburkholderia_fungorum_MAG_03__testmultiplegenomes.RAST.CDS.3388 and Paraburkholderia_fungorum_MAG_03__testmultiplegenomes.RAST.CDS.3389

5. N 5 Phospho D ribosylanthranilate pyrophosphate phosphoribosyl transferase, EC 2.4.2.18
   Anthranilate + PRPP -> PPi + H+ + N-5-phosphoribosyl-anthranilate  (cytosol_0)
   Genes: Paraburkholderia_fungorum_MAG_03__testmultiplegenomes.RAST.CDS.3387

6. N-(5-Phospho-beta-D-ribosyl)anthranilate ketol-isomerase, EC 5.3.1.24
   N-5-phosphoribosyl-anthranilate <-> 1-(2-carboxyphenylamino)-1-deoxyribulose 5-phosphate  (cytosol_0)
   Genes: Paraburkholderia_fungorum_MAG_03__testmultiplegenomes.RAST.CDS.6440

7. 1 2 Carboxyphenylamino 1 deoxy D ribulose 5 phosphate carboxy lyasecyclizing, EC 4.1.1.48
   H+ + 1-(2-carboxyphenylamino)-1-deoxyribulose 5-phosphate -> H2O + CO2 + Indoleglycerol phosphate  (cytosol_0)
   Genes: Paraburkholderia_fungorum_MAG_03__testmultiplegenomes.RAST.CDS.3386

8. 1S 2R 1 C indol 3 ylglycerol 3 phosphate D glyceraldehyde 3 phosphate lyase, EC 4.1.2.8, 4.2.1.20
   Indoleglycerol phosphate <-> Glyceraldehyde3-phosphate + indol  (cytosol_0)
   Genes: Paraburkholderia_fungorum_MAG_03__testmultiplegenomes.RAST.CDS.6443 and Paraburkholderia_fungorum_MAG_03__testmultiplegenomes.RAST.CDS.6441

9. L serine hydro lyase adding indole L tryptophan forming, EC 4.2.1.122, 4.2.1.20
   L-Serine + indol -> H2O + L-Tryptophan  (cytosol_0)
   Genes: Paraburkholderia_fungorum_MAG_03__testmultiplegenomes.RAST.CDS.6441 and Paraburkholderia_fungorum_MAG_03__testmultiplegenomes.RAST.CDS.6443

10. Chorismate pyruvatemutase, EC 5.4.99.5
   Chorismate -> Prephenate  (cytosol_0)
   Genes: Paraburkholderia_fungorum_MAG_03__testmultiplegenomes.RAST.CDS.3689 or (Paraburkholderia_fungorum_MAG_03__testmultiplegenomes.RAST.CDS.3689 or Paraburkholderia_fungorum_MAG_03__testmultiplegenomes.RAST.CDS.2907) or Paraburkholderia_fungorum_MAG_03__testmultiplegenomes.RAST.CDS.3621

11. Prephenate:NAD+ oxidoreductase(decarboxylating), EC 1.3.1.12
   NAD + Prephenate -> NADH + CO2 + p-hydroxyphenylpyruvate  (cytosol_0)
   Genes: Paraburkholderia_fungorum_MAG_03__testmultiplegenomes.RAST.CDS.3691 or Paraburkholderia_fungorum_MAG_03__testmultiplegenomes.RAST.CDS.3692

12. Prephenate:NADP+ oxidoreductase(decarboxylating), EC 1.3.1.13
   NADP + Prephenate -> NADPH + CO2 + p-hydroxyphenylpyruvate  (cytosol_0)
   Genes: Paraburkholderia_fungorum_MAG_03__testmultiplegenomes.RAST.CDS.3691

13. prephenate hydro lyase decarboxylating phenylpyruvate forming, EC 4.2.1.51, 4.2.1.91
   H+ + Prephenate -> H2O + CO2 + Phenylpyruvate  (cytosol_0)
   Genes: Paraburkholderia_fungorum_MAG_03__testmultiplegenomes.RAST.CDS.3689 or (Paraburkholderia_fungorum_MAG_03__testmultiplegenomes.RAST.CDS.3689 or Paraburkholderia_fungorum_MAG_03__testmultiplegenomes.RAST.CDS.2907)

14. chorismate pyruvate lyase amino accepting anthranilate forming, EC 4.1.3.27
   NH3 + Chorismate -> H2O + Pyruvate + H+ + Anthranilate  (cytosol_0)
   Genes: Paraburkholderia_fungorum_MAG_03__testmultiplegenomes.RAST.CDS.3388 and Paraburkholderia_fungorum_MAG_03__testmultiplegenomes.RAST.CDS.3389

15. Shikimate NADP plus 3 oxidoreductase, EC 1.1.1.25, 1.1.1.282
   NADP + Shikimate <-> NADPH + H+ + 3-Dehydroshikimate  (cytosol_0)
   Genes: (Paraburkholderia_fungorum_MAG_03__testmultiplegenomes.RAST.CDS.356 or Paraburkholderia_fungorum_MAG_03__testmultiplegenomes.RAST.CDS.2575) or Paraburkholderia_fungorum_MAG_03__testmultiplegenomes.RAST.CDS.4779

16. L arogenate hydro lyase decarboxylating L phenylalanine forming, EC 4.2.1.51, 4.2.1.91
   H+ + Pretyrosine -> H2O + CO2 + L-Phenylalanine  (cytosol_0)
   Genes: Paraburkholderia_fungorum_MAG_03__testmultiplegenomes.RAST.CDS.2907

17. Phosphoenolpyruvate D erythrose 4 phosphate C 1 carboxyvinyltransferase phosphate hydrolysing 2 carboxy 2 oxoethyl forming, EC 2.5.1.54, 4.1.2.15
   H2O + Phosphoenolpyruvate + D-Erythrose4-phosphate -> Phosphate + DAHP  (cytosol_0)
   Genes: Paraburkholderia_fungorum_MAG_03__testmultiplegenomes.RAST.CDS.5450 or Paraburkholderia_fungorum_MAG_03__testmultiplegenomes.RAST.CDS.801

18. 2 Dehydro 3 deoxy D arabino heptonate 7 phosphate phosphate lyase cyclyzing, EC 4.2.3.4
   DAHP -> Phosphate + 5-Dehydroquinate  (cytosol_0)
   Genes: Paraburkholderia_fungorum_MAG_03__testmultiplegenomes.RAST.CDS.3287

19. 3-Dehydroquinate hydro-lyase, EC 4.2.1.10
   5-Dehydroquinate -> H2O + 3-Dehydroshikimate  (cytosol_0)
   Genes: Paraburkholderia_fungorum_MAG_03__testmultiplegenomes.RAST.CDS.349 or Paraburkholderia_fungorum_MAG_03__testmultiplegenomes.RAST.CDS.4778

20. L-arogenate:NAD+ oxidoreductase, EC 1.3.1.43, 1.3.1.79
   NAD + Pretyrosine -> NADH + CO2 + L-Tyrosine  (cytosol_0)
   Genes: Paraburkholderia_fungorum_MAG_03__testmultiplegenomes.RAST.CDS.3691

Genes: Paraburkholderia_fungorum_MAG_03__testmultiplegenomes.RAST.CDS.6443, Paraburkholderia_fungorum_MAG_03__testmultiplegenomes.RAST.CDS.6441, Paraburkholderia_fungorum_MAG_03__testmultiplegenomes.RAST.CDS.3286, Paraburkholderia_fungorum_MAG_03__testmultiplegenomes.RAST.CDS.3691, Paraburkholderia_fungorum_MAG_03__testmultiplegenomes.RAST.CDS.3692, Paraburkholderia_fungorum_MAG_03__testmultiplegenomes.RAST.CDS.3287, Paraburkholderia_fungorum_MAG_03__testmultiplegenomes.RAST.CDS.3388, Paraburkholderia_fungorum_MAG_03__testmultiplegenomes.RAST.CDS.3389, Paraburkholderia_fungorum_MAG_03__testmultiplegenomes.RAST.CDS.3689, Paraburkholderia_fungorum_MAG_03__testmultiplegenomes.RAST.CDS.2907, Paraburkholderia_fungorum_MAG_03__testmultiplegenomes.RAST.CDS.3621, Paraburkholderia_fungorum_MAG_03__testmultiplegenomes.RAST.CDS.356, Paraburkholderia_fungorum_MAG_03__testmultiplegenomes.RAST.CDS.2575, Paraburkholderia_fungorum_MAG_03__testmultiplegenomes.RAST.CDS.4779, Paraburkholderia_fungorum_MAG_03__testmultiplegenomes.RAST.CDS.1331, Paraburkholderia_fungorum_MAG_03__testmultiplegenomes.RAST.CDS.6440, Paraburkholderia_fungorum_MAG_03__testmultiplegenomes.RAST.CDS.3387, Paraburkholderia_fungorum_MAG_03__testmultiplegenomes.RAST.CDS.349, Paraburkholderia_fungorum_MAG_03__testmultiplegenomes.RAST.CDS.4778, Paraburkholderia_fungorum_MAG_03__testmultiplegenomes.RAST.CDS.5450, Paraburkholderia_fungorum_MAG_03__testmultiplegenomes.RAST.CDS.801, Paraburkholderia_fungorum_MAG_03__testmultiplegenomes.RAST.CDS.3386